Organism: Citrus clementina
Source: PlantRegMap
Method: promoter scan with the factor's binding motif, no further support

Genes with the motif in their promoter (356):
Ciclev10029639m.g Ciclev10024344m.g Ciclev10023660m.g Ciclev10007139m.g Ciclev10007904m.g Ciclev10004844m.g Ciclev10009710m.g Ciclev10007023m.g Ciclev10024705m.g Ciclev10004918m.g Ciclev10019427m.g Ciclev10001050m.g Ciclev10001215m.g Ciclev10031030m.g Ciclev10015392m.g Ciclev10025796m.g Ciclev10008855m.g Ciclev10023646m.g Ciclev10031157m.g Ciclev10001154m.g Ciclev10008029m.g Ciclev10006696m.g Ciclev10008130m.g Ciclev10031153m.g Ciclev10027329m.g
Ciclev10021601m.g Ciclev10000635m.g Ciclev10023015m.g Ciclev10016113m.g Ciclev10000043m.g Ciclev10008307m.g Ciclev10028303m.g Ciclev10013557m.g Ciclev10032260m.g Ciclev10009691m.g Ciclev10017503m.g Ciclev10020783m.g Ciclev10009794m.g Ciclev10016174m.g Ciclev10017512m.g Ciclev10005043m.g Ciclev10000822m.g Ciclev10000794m.g Ciclev10005789m.g Ciclev10021911m.g Ciclev10003450m.g Ciclev10027620m.g Ciclev10003633m.g Ciclev10010576m.g Ciclev10010227m.g
Ciclev10020187m.g Ciclev10022061m.g Ciclev10005438m.g Ciclev10005880m.g Ciclev10029863m.g Ciclev10006649m.g Ciclev10008354m.g Ciclev10006392m.g Ciclev10014202m.g Ciclev10023463m.g Ciclev10016242m.g Ciclev10010843m.g Ciclev10011756m.g Ciclev10019749m.g Ciclev10015144m.g Ciclev10016345m.g Ciclev10001978m.g Ciclev10014446m.g Ciclev10008429m.g Ciclev10004945m.g Ciclev10003972m.g Ciclev10024487m.g Ciclev10030548m.g Ciclev10014659m.g Ciclev10033027m.g
Ciclev10004312m.g Ciclev10001533m.g Ciclev10014778m.g Ciclev10028757m.g Ciclev10009255m.g Ciclev10012322m.g Ciclev10023339m.g Ciclev10024861m.g Ciclev10005433m.g Ciclev10025127m.g Ciclev10019392m.g Ciclev10026121m.g Ciclev10011842m.g Ciclev10031310m.g Ciclev10015097m.g Ciclev10005208m.g Ciclev10009076m.g Ciclev10031573m.g Ciclev10001192m.g Ciclev10022597m.g Ciclev10004939m.g Ciclev10005898m.g Ciclev10029259m.g Ciclev10004869m.g Ciclev10014387m.g
Ciclev10004600m.g Ciclev10027676m.g Ciclev10011923m.g Ciclev10019600m.g Ciclev10019913m.g Ciclev10020554m.g Ciclev10030754m.g Ciclev10015930m.g Ciclev10005390m.g Ciclev10018365m.g Ciclev10008814m.g Ciclev10018255m.g Ciclev10003203m.g Ciclev10033442m.g Ciclev10020048m.g Ciclev10023037m.g Ciclev10024929m.g Ciclev10019627m.g Ciclev10012088m.g Ciclev10007639m.g Ciclev10011434m.g Ciclev10026450m.g Ciclev10003116m.g Ciclev10010806m.g Ciclev10022507m.g
Ciclev10005658m.g Ciclev10023304m.g Ciclev10027192m.g Ciclev10022773m.g Ciclev10017530m.g Ciclev10022854m.g Ciclev10003931m.g Ciclev10013363m.g Ciclev10021561m.g Ciclev10018032m.g Ciclev10005158m.g Ciclev10028147m.g Ciclev10021868m.g Ciclev10006298m.g Ciclev10016890m.g Ciclev10022042m.g Ciclev10004660m.g Ciclev10028639m.g Ciclev10004463m.g Ciclev10014228m.g Ciclev10022169m.g Ciclev10026276m.g Ciclev10018541m.g Ciclev10006904m.g Ciclev10014716m.g
Ciclev10005653m.g Ciclev10006138m.g Ciclev10005716m.g Ciclev10002941m.g Ciclev10028910m.g Ciclev10014242m.g Ciclev10004284m.g Ciclev10005907m.g Ciclev10013320m.g Ciclev10016842m.g Ciclev10024895m.g Ciclev10019444m.g Ciclev10014216m.g Ciclev10006930m.g Ciclev10016074m.g Ciclev10027853m.g Ciclev10023087m.g Ciclev10014558m.g Ciclev10000327m.g Ciclev10009664m.g Ciclev10024223m.g Ciclev10030094m.g Ciclev10000458m.g Ciclev10019611m.g Ciclev10015508m.g
Ciclev10022801m.g Ciclev10004536m.g Ciclev10019069m.g Ciclev10020723m.g Ciclev10008844m.g Ciclev10001793m.g Ciclev10027684m.g Ciclev10014373m.g Ciclev10014921m.g Ciclev10032961m.g Ciclev10004338m.g Ciclev10006423m.g Ciclev10033705m.g Ciclev10013341m.g Ciclev10004098m.g Ciclev10033990m.g Ciclev10009099m.g Ciclev10007052m.g Ciclev10004117m.g Ciclev10026159m.g Ciclev10031306m.g Ciclev10021690m.g Ciclev10031934m.g Ciclev10003995m.g Ciclev10006092m.g
Ciclev10012941m.g Ciclev10012135m.g Ciclev10014380m.g Ciclev10018049m.g Ciclev10030635m.g Ciclev10011924m.g Ciclev10009380m.g Ciclev10026018m.g Ciclev10003641m.g Ciclev10016038m.g Ciclev10028361m.g Ciclev10033599m.g Ciclev10014082m.g Ciclev10013398m.g Ciclev10017195m.g Ciclev10019817m.g Ciclev10019712m.g Ciclev10033482m.g Ciclev10011982m.g Ciclev10013744m.g Ciclev10013433m.g Ciclev10023002m.g Ciclev10001627m.g Ciclev10013808m.g Ciclev10022488m.g
Ciclev10012577m.g Ciclev10023871m.g Ciclev10012662m.g Ciclev10018978m.g Ciclev10023995m.g Ciclev10032761m.g Ciclev10009298m.g Ciclev10022152m.g Ciclev10008372m.g Ciclev10003885m.g Ciclev10010646m.g Ciclev10028359m.g Ciclev10023071m.g Ciclev10022357m.g Ciclev10000328m.g Ciclev10010323m.g Ciclev10029918m.g Ciclev10007093m.g Ciclev10026635m.g Ciclev10014022m.g Ciclev10032247m.g Ciclev10015597m.g Ciclev10006871m.g Ciclev10004705m.g Ciclev10006970m.g
Ciclev10033320m.g Ciclev10010909m.g Ciclev10031859m.g Ciclev10023800m.g Ciclev10003477m.g Ciclev10018555m.g Ciclev10004752m.g Ciclev10003691m.g Ciclev10012731m.g Ciclev10010131m.g Ciclev10024643m.g Ciclev10006290m.g Ciclev10001467m.g Ciclev10015639m.g Ciclev10024786m.g Ciclev10016287m.g Ciclev10002345m.g Ciclev10006291m.g Ciclev10022128m.g Ciclev10011920m.g Ciclev10030633m.g Ciclev10011983m.g Ciclev10004221m.g Ciclev10006689m.g Ciclev10021080m.g
Ciclev10010765m.g Ciclev10005723m.g Ciclev10013138m.g Ciclev10024578m.g Ciclev10023252m.g Ciclev10002734m.g Ciclev10026288m.g Ciclev10022272m.g Ciclev10033989m.g Ciclev10000543m.g Ciclev10032684m.g Ciclev10005809m.g Ciclev10008613m.g Ciclev10008326m.g Ciclev10033958m.g Ciclev10006443m.g Ciclev10014502m.g Ciclev10030081m.g Ciclev10024226m.g Ciclev10030526m.g Ciclev10019755m.g Ciclev10027242m.g Ciclev10027709m.g Ciclev10027664m.g Ciclev10031670m.g
Ciclev10028632m.g Ciclev10022715m.g Ciclev10033597m.g Ciclev10001552m.g Ciclev10024696m.g Ciclev10022919m.g Ciclev10009431m.g Ciclev10009059m.g Ciclev10012536m.g Ciclev10026492m.g Ciclev10018764m.g Ciclev10012502m.g Ciclev10022063m.g Ciclev10011052m.g Ciclev10019152m.g Ciclev10027674m.g Ciclev10018828m.g Ciclev10026917m.g Ciclev10001675m.g Ciclev10001912m.g Ciclev10021095m.g Ciclev10017006m.g Ciclev10001706m.g Ciclev10029670m.g Ciclev10024724m.g
Ciclev10000652m.g Ciclev10024663m.g Ciclev10018091m.g Ciclev10024339m.g Ciclev10003213m.g Ciclev10026541m.g Ciclev10007109m.g Ciclev10015106m.g Ciclev10017057m.g Ciclev10028768m.g Ciclev10004815m.g Ciclev10013708m.g Ciclev10024574m.g Ciclev10022640m.g Ciclev10018605m.g Ciclev10007554m.g Ciclev10008106m.g Ciclev10023988m.g Ciclev10019092m.g Ciclev10030560m.g Ciclev10016740m.g Ciclev10015246m.g Ciclev10008497m.g Ciclev10013933m.g Ciclev10009354m.g
Ciclev10029764m.g Ciclev10027409m.g Ciclev10006294m.g Ciclev10009985m.g Ciclev10010330m.g Ciclev10022193m.g

Regulon: Ciclev10025926m.g targets
